FAD biosynthesis in Afipia clevelandensis ATCC 49720

Class: Cofactor biosynthesis. Proteins placed by automatic annotation (unreviewed entries).

Sub-pathway: FAD from FMN
Step 1 of 1: FAD synthase (EC 2.7.7.2); riboflavin kinase (EC 2.7.1.26). Genes: HMPREF9696_02381 (K8P300)
  FMN + ATP + H(+) = FAD + diphosphate [RHEA:17237]
  riboflavin + ATP = FMN + ADP + H(+) [RHEA:14357]
